Glycosaminoglycan degradation - Osmia lignaria (orchard mason bee)
KEGG pathway olg00531
Organism: Osmia lignaria (orchard mason bee) (Eukaryotes > Animals > Insects > Hymenoptera)
Projected from a reference pathway through KEGG orthologs, so not all of it need apply to this organism.
Class: Metabolism > Glycan biosynthesis and metabolism

## Heparan sulfate degradation (module M00078, partly present)
(1) Heparan sulfate <=> (GlcA)2 (GlcN)1 (GlcNAc)1 (LIdoA)1 (S)4. Heparan sulfate + H2O <=> Heparan sulfate + G13034 (R07811, EC 3.2.1.166). Catalysed by heparanase: 117610507.
(2) (GlcA)2 (GlcN)1 (GlcNAc)1 (LIdoA)1 (S)4 => (GlcA)2 (GlcN)1 (GlcNAc)1 (LIdoA)1 (S)3. G13034 + H2O <=> G13035 + Sulfate (R07812, EC 3.1.6.13). Catalysed by iduronate 2-sulfatase: 117609459.
(3) (GlcA)2 (GlcN)1 (GlcNAc)1 (LIdoA)1 (S)3 => (GlcA)2 (GlcN)1 (GlcNAc)1 (S)3. Reaction R07813. No gene is listed for this step.
(4) (GlcA)2 (GlcN)1 (GlcNAc)1 (S)3 => (GlcA)2 (GlcN)1 (GlcNAc)1 (S)2. G13036 + H2O <=> G13037 + Sulfate (R07814, EC 3.10.1.1). Catalysed by N-sulfoglucosamine sulfohydrolase: 117604896.
(5) (GlcA)2 (GlcN)1 (GlcNAc)1 (S)2 => (GlcA)2 (GlcNAc)2 (S)2. Acetyl-CoA + G13037 <=> CoA + G13038 (R07815, EC 2.3.1.78). Catalysed by heparan-alpha-glucosaminide N-acetyltransferase: 117605649, 117609258.
(6) (GlcA)2 (GlcNAc)2 (S)2 => (GlcA)2 (GlcNAc)1 (S)2. G13038 + H2O <=> G13039 + N-Acetyl-D-glucosamine (R07816, EC 3.2.1.50). Catalysed by alpha-N-acetylglucosaminidase: 117604729.
(7) (GlcA)2 (GlcNAc)1 (S)2 => (GlcA)2 (GlcNAc)1 (S)1. Reaction R07817. No gene is listed for this step.
(8) (GlcA)2 (GlcNAc)1 (S)1 => (GlcA)1 (GlcNAc)1 (S)1. G13040 + H2O <=> G09660 + D-Glucuronate (R07818, EC 3.2.1.31). Catalysed by beta-glucuronidase: 117608292.
(9) (GlcA)1 (GlcNAc)1 (S)1 => (GlcA)1 (GlcNAc)1. G09660 + H2O <=> G02632 + Sulfate (R07819, EC 3.1.6.14). Catalysed by N-acetylglucosamine-6-sulfatase: 117610729.

## Keratan sulfate degradation (module M00079, partly present)
(1) Keratan sulfate => (Gal)2 (GlcNAc)2 (S)3. Reaction R07805. No gene is listed for this step.
(2) (Gal)2 (GlcNAc)2 (S)3 => (Gal)2 (GlcNAc)2 (S)2. Reaction R07806. No gene is listed for this step.
(3) (Gal)2 (GlcNAc)2 (S)2 => (Gal)1 (GlcNAc)2 (S)2. G01977 + H2O <=> G13073 + D-Galactose (R07807, EC 3.2.1.23). Catalysed by beta-galactosidase: 117605673.
(4) (Gal)1 (GlcNAc)2 (S)2 => (Gal)1 (GlcNAc)2 (S)1. G13073 + H2O <=> G13074 + Sulfate (R07808, EC 3.1.6.14). Catalysed by N-acetylglucosamine-6-sulfatase: 117610729.
(5) (Gal)1 (GlcNAc)2 (S)1 => (Gal)1 (GlcNAc)1 (S)1. G13074 + H2O <=> G01391 + N-Acetyl-D-glucosamine (R07809, EC 3.2.1.52). Catalysed by hexosaminidase: 117606143.
* Alternative to steps 4-5: (Gal)1 (GlcNAc)2 (S)2 => (Gal)1 (GlcNAc)1 (S)1. G13073 + H2O <=> G01391 + N-Acetyl-D-glucosamine 6-sulfate (R07810, EC 3.2.1.52). Catalysed by hexosaminidase: 117606143.

## Dermatan sulfate degradation (module M00076, partly present)
(1) Dermatan sulfate => (GalNAc)2 (GlcA)1 (LIdoA)1 (S)3. Reaction R07820. No gene is listed for this step.
(2) (GalNAc)2 (GlcA)1 (LIdoA)1 (S)3 => (GalNAc)2 (GlcA)1 (LIdoA)1 (S)2. G13041 + H2O <=> G13042 + Sulfate (R07821, EC 3.1.6.13). Catalysed by iduronate 2-sulfatase: 117609459.
(3) (GalNAc)2 (GlcA)1 (LIdoA)1 (S)2 => (GalNAc)2 (GlcA)1 (S)2. Reaction R07822. No gene is listed for this step.
(4) (GalNAc)2 (GlcA)1 (S)2 => (GalNAc)2 (GlcA)1 (S)1. G12336 + H2O <=> G13043 + Sulfate (R07823, EC 3.1.6.12). Catalysed by arylsulfatase B: 117605706, 117600275, 117601451.
(5) (GalNAc)2 (GlcA)1 (S)1 => DWA-2. G13043 + H2O <=> DWA-2 + N-Acetylgalactosamine (R07824, EC 3.2.1.35). Catalysed by hyaluronoglucosaminidase: 117609573.

## Further reactions
* (GalNAc)2 (GlcA)1 (S)2 => DWA-2. G12336 + H2O <=> DWA-2 + N-Acetylgalactosamine 4-sulfate (R07825, EC 3.2.1.35). Catalysed by hyaluronoglucosaminidase: 117609573.
* Hyaluronic acid => (GlcA)2 (GlcNAc)2. Hyaluronic acid + H2O <=> Hyaluronic acid + G00526 (R10905, EC 3.2.1.35). Catalysed by hyaluronoglucosaminidase: 117609573.
* (GlcA)2 (GlcNAc)2 => (GlcA)1 (GlcNAc)2. G00526 + H2O <=> G00711 + D-Glucuronate (R10830, EC 3.2.1.31). Catalysed by beta-glucuronidase: 117608292.
